LPS O-antigen biosynthesis in Candidatus Contendobacter odensis Run_B_J11

Class: Bacterial outer membrane biogenesis. Proteins placed by automatic annotation (unreviewed entries).

Member: dTDP-4-dehydrorhamnose reductase (EC 1.1.1.133). Genes: rmlD (BN874_140028, A0A7U7G8M3)
  dTDP-beta-L-rhamnose + NADP(+) = dTDP-4-dehydro-beta-L-rhamnose + NADPH + H(+) [RHEA:21796]
